Shc1
Organism: Rattus norvegicus (translated from human by orthology)
Identifier: Q5M824
Protein name: SHC-transforming protein 1

Regulation collected from pathway and interaction resources:
1. Phosphorylation at Ser29 by Prkca [SIGNOR; PMID 12052829]; Prkce [SIGNOR; PMID 12052829]; Prkcd [SIGNOR; PMID 16963224]
2. Dephosphorylation at Tyr239 by Ptpn2 [SIGNOR; PMID 9488479]
3. Phosphorylation at Tyr239 by Src [BEL-Large-Corpus, HPRD, KEA, Li2012, PhosphoSite, REACH, SIGNOR, Sparser, phosphoELM; PMID 10482988, 15688026, 16497976, 17016520, 17389395, 19901323, 20068231, 9388490, 9685404, 9710204, 10891441, 11075717, 11687594, 14963047, 15592455, 9121430, 9927207, 15212693, 26551075, 8939605]; Zap70 [HPRD, KEA, PhosphoSite, SIGNOR, phosphoELM; PMID 10482988, 15688026, 16497976, 17016520, 17389395, 19901323, 20068231, 9388490, 9685404, 9710204, 10891441, 11075717, 11687594, 15592455, 9121430, 9927207]; A6J6S3 [HPRD, KEA, Li2012, PhosphoNetworks, PhosphoSite, SIGNOR, phosphoELM; PMID 10482988, 15688026, 16497976, 17016520, 17389395, 19901323, 20068231, 9388490, 9685404, 9710204, 10891441, 11075717, 11687594, 15592455, 9121430, 9927207]; Flt3 [HPRD, KEA, PhosphoSite, SIGNOR, phosphoELM; PMID 10482988, 16497976, 17016520, 17389395, 19901323, 20068231, 9388490, 9710204, 10891441, 11075717, 11687594, 15592455, 9121430, 9685404, 9927207]; A6HDW9 [HPRD, KEA, Li2012, PhosphoSite, SIGNOR, phosphoELM; PMID 10482988, 10891441, 11075717, 11687594, 15592455, 9121430, 9388490, 9685404, 9710204, 9927207]; Flt4 [SIGNOR; PMID 9927207]; Fyn [SIGNOR; PMID 9710204]; Syk [SIGNOR; PMID 9710204]; Fyn [SIGNOR; PMID 9710204]; Egfr [HPRD, Li2012, PhosphoSite, REACH, Sparser, phosphoELM; PMID 26551075]; Ptpn2 [NCI-PID, SIGNOR; PMID 9488479]; Ptprg [SIGNOR; PMID 25624455]; Lck [HPRD, PhosphoNetworks, PhosphoSite, phosphoELM]
4. Phosphorylation at Tyr240 by Src [BEL-Large-Corpus, HPRD, KEA, PhosphoSite, REACH, SIGNOR, Sparser, phosphoELM; PMID 10482988, 15688026, 16497976, 17389395, 19901323, 20068231, 9096689, 9388490, 9685404, 9710204, 11075717, 15592455, 9121430, 9927207, 15212693, 26551075, 8939605]; Zap70 [HPRD, KEA, PhosphoNetworks, PhosphoSite, SIGNOR, phosphoELM; PMID 10482988, 15688026, 16497976, 17389395, 19901323, 20068231, 9096689, 9388490, 9685404, 9710204, 11075717, 15592455, 9121430, 9927207]; A6J6S3 [HPRD, KEA, PhosphoSite, SIGNOR, phosphoELM; PMID 10482988, 15688026, 16497976, 17389395, 19901323, 20068231, 9096689, 9388490, 9685404, 9710204, 11075717, 15592455, 9121430, 9927207]; Flt3 [HPRD, KEA, PhosphoSite, SIGNOR, phosphoELM; PMID 10482988, 16497976, 17389395, 19901323, 20068231, 9096689, 9388490, 9710204, 11075717, 15592455, 9121430, 9685404, 9927207]; A6HDW9 [HPRD, KEA, PhosphoSite, SIGNOR, phosphoELM; PMID 10482988, 11075717, 15592455, 9096689, 9121430, 9388490, 9685404, 9710204, 9927207]; Egfr [BEL-Large-Corpus, HPRD, PhosphoSite, REACH, Sparser, phosphoELM; PMID 15951569, 26551075]; Flt4 [SIGNOR; PMID 9927207]; Fyn [SIGNOR; PMID 9710204]; Syk [SIGNOR; PMID 9710204]; Fyn [PhosphoNetworks, SIGNOR; PMID 9710204]; Ptprg [SIGNOR; PMID 25624455]; Lck [HPRD, PhosphoSite, phosphoELM]
5. Phosphorylation at Tyr313 by Insr [BEL-Large-Corpus, HPRD, KEA, Li2012, PhosphoSite, SIGNOR, phosphoELM; PMID 10482988, 10764799, 10816433, 10896916, 10921922, 11075717, 12237775, 16497976, 17016520, 17389395, 18452278, 18578522, 18669648, 19651622, 19664994, 19901323, 20068231, 20230923, 9121430, 9446569, 9710204, 9741627, 12522270, 15592455, 8610109, 8702728, 9685404, 9927207, 15212693]; Zap70 [HPRD, KEA, PhosphoNetworks, PhosphoSite, SIGNOR, phosphoELM; PMID 10482988, 10764799, 10816433, 10896916, 10921922, 11075717, 12237775, 16497976, 17016520, 17389395, 18452278, 18578522, 18669648, 19651622, 19664994, 19901323, 20068231, 20230923, 9121430, 9446569, 9710204, 9741627, 12522270, 15592455, 8610109, 8702728, 9685404, 9927207]; Lck [HPRD, KEA, PhosphoNetworks, PhosphoSite, SIGNOR, phosphoELM; PMID 10482988, 10764799, 10816433, 10896916, 10921922, 11075717, 12237775, 16497976, 17016520, 17389395, 18452278, 18578522, 18669648, 19651622, 19664994, 19901323, 20068231, 20230923, 9121430, 9446569, 9710204, 9741627, 12522270, 15592455, 8610109, 8702728, 9685404, 9927207]; Fyn [HPRD, KEA, PhosphoNetworks, PhosphoSite, SIGNOR, phosphoELM; PMID 10482988, 10764799, 10816433, 10896916, 10921922, 11075717, 12237775, 16497976, 17016520, 17389395, 18452278, 18578522, 18669648, 19651622, 19664994, 19901323, 20068231, 20230923, 9121430, 9446569, 9710204, 9741627, 12522270, 15592455, 8610109, 8702728, 9685404, 9927207]; Flt3 [HPRD, KEA, PhosphoSite, SIGNOR, phosphoELM; PMID 10482988, 10764799, 10816433, 10896916, 10921922, 11075717, 12237775, 16497976, 17016520, 17389395, 18452278, 18578522, 18669648, 19651622, 19664994, 19901323, 20068231, 20230923, 9121430, 9446569, 9710204, 9741627, 12522270, 15592455, 8610109, 8702728, 9685404, 9927207]; A6HDW9 [HPRD, KEA, Li2012, PhosphoSite, SIGNOR, phosphoELM; PMID 10482988, 10764799, 10816433, 10896916, 10921922, 11075717, 12237775, 12522270, 15592455, 8610109, 8702728, 9121430, 9446569, 9685404, 9710204, 9741627, 9927207]; Pdgfrb [KEA, Li2012; PMID 10482988, 10764799, 10816433, 10896916, 10921922, 11075717, 12237775, 12522270, 15592455, 8610109, 8702728, 9121430, 9446569, 9685404, 9710204, 9741627, 9927207]; A6JD04 [KEA; PMID 10482988, 10764799, 10816433, 10896916, 10921922, 11075717, 12237775, 12522270, 15592455, 8610109, 8702728, 9121430, 9446569, 9685404, 9710204, 9741627, 9927207]; Tfg [KEA; PMID 10482988, 10764799, 10816433, 10896916, 10921922, 11075717, 12237775, 12522270, 15592455, 8610109, 8702728, 9121430, 9446569, 9685404, 9710204, 9741627, 9927207]; Fyn [SIGNOR; PMID 9710204, 9741627]; A6J6S3 [HPRD, PhosphoNetworks, PhosphoSite, SIGNOR, phosphoELM; PMID 9710204]; Flt4 [SIGNOR; PMID 9927207]; Ptk2 [SIGNOR; PMID 9566877]; Src [HPRD, KEA, Li2012, PhosphoSite, phosphoELM; PMID 17570479]; Syk [SIGNOR; PMID 9710204]; Insr [SIGNOR; PMID 11075717]; Lck [SIGNOR; PMID 9710204]; Ptk2 [SIGNOR; PMID 9566877]; Egfr [HPRD, Li2012, PhosphoSite, phosphoELM]; Met [HPRD, PhosphoSite, phosphoELM]; Ntrk1 [HPRD, PhosphoSite, phosphoELM]